Nutrient uptake > metal homeostasis > iron > long-distance iron transport > ferric cation chelator protein (FPN)
Populus trichocarpa, MapMan bin assignment (PLAZA 5.0)

Identifier: 25.4.2.5.2
Parent bin: Nutrient uptake > metal homeostasis > iron > long-distance iron transport

Genes assigned to this bin (2):
- LOC7488753 (solute carrier family 40 member 2)
- LOC18109750 (solute carrier family 40 member 2)
